ecModel_batch_improved (Yeast-Species-GEMs, ec_Dekkera_bruxellensis_GEM): Biosynthesis of secondary metabolites (part 1 of 5)
Organism: Brettanomyces bruxellensis
688 reactions and 240 genes.

reaction | equation | compartment | EC | gene rule | PMID
r_0019: 2-dehydropantoate 2-reductase | 2-dehydropantoate + H+ + NADPH => (R)-pantoate + NADP(+) | cytoplasm | 1.1.1.169 | A0A3F2XXX4_DEKBR | -
r_0843: pantothenate synthase | (R)-pantoate + ATP + beta-alanine => (R)-pantothenate + AMP + diphosphate + H+ | cytoplasm | 6.3.2.1 | Dekkera_bruxellensis@Seq_2100 or A0A3F2Y5M7_DEKBR or Dekkera_bruxellensis@Seq_5165 or Dekkera_bruxellensis@Seq_5221 or A0A3F2Y3X5_DEKBR | -
r_0173: aldehyde dehydrogenase (acetaldehyde, NADP) | acetaldehyde + H2O + NADP(+) => acetate + 2 H+ + NADPH | cytoplasm | 1.2.1.4 | Dekkera_bruxellensis@Seq_1901 or A0A3F2Y088_DEKBR or Dekkera_bruxellensis@Seq_5334 | -
arm_r_0112: acetyl-CoA synthetase (arm) | acetate + ATP + CoA => pmet_r_0112 | cytoplasm | - | A0A3F2Y0X7_DEKBR or A0A3F2Y4B7_DEKBR | -
r_0112No1: acetyl-CoA synthetase (No1) | pmet_r_0112 + 2.9551e-08 prot_A0A3F2Y0X7 => acetyl-CoA + AMP + diphosphate | cytoplasm | - | A0A3F2Y0X7_DEKBR | -
r_0024: 2-isopropylmalate synthase | 3-methyl-2-oxobutanoate + acetyl-CoA + H2O => 2-isopropylmalate + CoA + H+ | cytoplasm | 2.3.3.13 | A0A3F2Y4B0_DEKBR or A0A3F2Y743_DEKBR | -
r_0023_REVNo1: 2-isopropylmalate hydratase (reversible) (No1) | 2-isopropylmalate + 3.4875e-09 prot_A0A3F2Y248 => 2-isopropylmaleic acid + H2O | cytoplasm | - | A0A3F2Y248_DEKBR | -
r_0023No1: 2-isopropylmalate hydratase (No1) | 2-isopropylmaleic acid + H2O + 3.4875e-09 prot_A0A3F2Y248 => 2-isopropylmalate | cytoplasm | - | A0A3F2Y248_DEKBR | -
r_0060_REVNo1: 3-isopropylmalate dehydratase (reversible) (No1) | 2-isopropylmaleic acid + H2O + 3.4875e-09 prot_A0A3F2Y248 => (2R,3S)-3-isopropylmalate | cytoplasm | - | A0A3F2Y248_DEKBR | -
r_0060No1: 3-isopropylmalate dehydratase (No1) | (2R,3S)-3-isopropylmalate + 3.4875e-09 prot_A0A3F2Y248 => 2-isopropylmaleic acid + H2O | cytoplasm | - | A0A3F2Y248_DEKBR | -
r_0061No1: 3-isopropylmalate dehydrogenase (No1) | (2R,3S)-3-isopropylmalate + NAD + 6.9444e-06 prot_A0A3F2XX05 => (2S)-2-isopropyl-3-oxosuccinate + H+ + NADH | cytoplasm | - | A0A3F2XX05_DEKBR | -
r_0029No1: 2-oxo-4-methyl-3-carboxypentanoate decarboxylation (No1) | (2S)-2-isopropyl-3-oxosuccinate + H+ + 2.2474e-07 prot_A0A3F2Y400 => 4-methyl-2-oxopentanoate + CO2 | cytoplasm | - | A0A3F2Y400_DEKBR | -
r_0072: 4-methyl-2-oxopentanoate decarboxylase | 4-methyl-2-oxopentanoate + H+ => 3-methylbutanal + CO2 | cytoplasm | 4.1.1.- | A0A3F2Y4V8_DEKBR | -
r_0181: aldehyde dehydrogenase (isoamyl alcohol, NADP) | 3-methylbutanal + H+ + NADPH => isoamylol + NADP(+) | cytoplasm | 1.1.1.2 | A0A3F2Y6Q3_DEKBR or A0A3F2Y2F0_DEKBR | -
r_0177: aldehyde dehydrogenase (indole-3-acetaldehyde, NADP) | H2O + indol-3-ylacetaldehyde + NADP(+) => 2 H+ + indole-3-acetate + NADPH | cytoplasm | 1.2.1.4 | Dekkera_bruxellensis@Seq_1901 or A0A3F2Y088_DEKBR or Dekkera_bruxellensis@Seq_5334 | -
r_0466No1: glucose 6-phosphate dehydrogenase (No1) | D-glucose 6-phosphate + NADP(+) + 7.9365e-08 prot_A0A3F2Y2X8 => 6-O-phosphono-D-glucono-1,5-lactone + H+ + NADPH | cytoplasm | - | A0A3F2Y2X8_DEKBR | -
r_0091: 6-phosphogluconolactonase | 6-O-phosphono-D-glucono-1,5-lactone + H2O => 6-phospho-D-gluconate + H+ | cytoplasm | 3.1.1.31 | A0A3F2Y3U6_DEKBR | -
r_0889No1: phosphogluconate dehydrogenase (No1) | 6-phospho-D-gluconate + NADP(+) + 3.8052e-06 prot_A0A3F2Y549 => CO2 + D-ribulose 5-phosphate + NADPH | cytoplasm | - | A0A3F2Y549_DEKBR | -
r_0982: ribose-5-phosphate isomerase | D-ribulose 5-phosphate => ribose-5-phosphate | cytoplasm | 5.3.1.6 | A0A3F2Y2A7_DEKBR | -
r_0916: phosphoribosylpyrophosphate synthetase | ATP + ribose-5-phosphate => AMP + H+ + PRPP | cytoplasm | 2.7.6.1 | (A0A3F2Y452_DEKBR and A0A3F2XZ36_DEKBR) or (A0A3F2Y452_DEKBR and Dekkera_bruxellensis@Seq_574) or (A0A3F2Y452_DEKBR and A0A3F2Y4D9_DEKBR) or (A0A3F2Y4D9_DEKBR and A0A3F2Y9S6_DEKBR) | -
r_0202: anthranilate phosphoribosyltransferase | anthranilate + PRPP => diphosphate + N-(5-phospho-beta-D-ribosyl)anthranilate | cytoplasm | 2.4.2.18 | A0A3F2XXH8_DEKBR | -
r_0913: phosphoribosylanthranilate isomerase | N-(5-phospho-beta-D-ribosyl)anthranilate => 1-(2-carboxyphenylamino)-1-deoxy-D-ribulose 5-phosphate | cytoplasm | 5.3.1.24 | A0A3F2Y3E4_DEKBR | -
r_0566: indole-3-glycerol-phosphate synthase | 1-(2-carboxyphenylamino)-1-deoxy-D-ribulose 5-phosphate + H+ => 1-C-(indol-3-yl)glycerol 3-phosphate + CO2 + H2O | cytoplasm | 4.1.1.48, 4.1.3.27 | Dekkera_bruxellensis@Seq_3300 | -
r_1055No1: tryptophan synthase (indoleglycerol phosphate) (No1) | 1-C-(indol-3-yl)glycerol 3-phosphate + L-serine + 5.7618e-06 prot_A0A3F2Y3U7 => glyceraldehyde 3-phosphate + H2O + L-tryptophan | cytoplasm | - | A0A3F2Y3U7_DEKBR | -
r_0486No1: glyceraldehyde-3-phosphate dehydrogenase (No1) | glyceraldehyde 3-phosphate + NAD + phosphate + 6.2846e-07 prot_A0A3F2Y7B1 => 1,3-bisphospho-D-glycerate + H+ + NADH | cytoplasm | - | A0A3F2Y7B1_DEKBR | -
r_0356No1: diphosphoglyceromutase (No1) | 1,3-bisphospho-D-glycerate + 8.6806e-08 prot_A0A3F2Y365 => 2,3-bisphospho-D-glyceric acid + H+ | cytoplasm | - | A0A3F2Y365_DEKBR | -
r_0356_REVNo1: diphosphoglyceromutase (reversible) (No1) | 2,3-bisphospho-D-glyceric acid + H+ + 8.6806e-08 prot_A0A3F2Y365 => 1,3-bisphospho-D-glycerate | cytoplasm | - | A0A3F2Y365_DEKBR | -
r_0892No1: phosphoglycerate kinase (No1) | 1,3-bisphospho-D-glycerate + ADP + 1.055e-07 prot_A0A3F2Y7R7 => 3-phosphonato-D-glycerate(3-) + ATP | cytoplasm | - | A0A3F2Y7R7_DEKBR | -
arm_r_0893: phosphoglycerate mutase (arm) | 3-phosphonato-D-glycerate(3-) => pmet_r_0893 | cytoplasm | - | A0A3F2Y364_DEKBR or A0A3F2Y365_DEKBR | -
r_0893No1: phosphoglycerate mutase (No1) | pmet_r_0893 + 8.6806e-08 prot_A0A3F2Y364 => 2-phospho-D-glyceric acid | cytoplasm | - | A0A3F2Y364_DEKBR | -
r_0366: enolase | 2-phospho-D-glyceric acid => H2O + phosphoenolpyruvate | cytoplasm | 4.2.1.11 | A0A3F2XYX3_DEKBR | -
r_0042: 3-deoxy-D-arabino-heptulosonate 7-phosphate synthetase | D-erythrose 4-phosphate + H2O + phosphoenolpyruvate => 7-phospho-2-dehydro-3-deoxy-D-arabino-heptonic acid + phosphate | cytoplasm | 2.5.1.54 | Dekkera_bruxellensis@Seq_556 or Dekkera_bruxellensis@Seq_293 | -
r_0040No1: 3-dehydroquinate synthase (No1) | 7-phospho-2-dehydro-3-deoxy-D-arabino-heptonic acid + 1.1111e-08 prot_A0A3F2Y6Q2 => 3-dehydroquinate + phosphate | cytoplasm | - | A0A3F2Y6Q2_DEKBR | -
r_0039No1: 3-dehydroquinate dehydratase (No1) | 3-dehydroquinate + 8.9606e-07 prot_A0A3F2Y6Q2 => 3-dehydroshikimate + H2O | cytoplasm | - | A0A3F2Y6Q2_DEKBR | -
r_0996No1: shikimate dehydrogenase (No1) | 3-dehydroshikimate + H+ + NADPH + 8.4431e-07 prot_A0A3F2Y6Q2 => NADP(+) + shikimate | cytoplasm | - | A0A3F2Y6Q2_DEKBR | -
arm_r_0659: isocitrate dehydrogenase (NADP) (arm) | isocitrate + NADP(+) => pmet_r_0659 | cytoplasm | - | A0A3F2Y9Z0_DEKBR or A0A3F2Y1S0_DEKBR | -
r_0659No1: isocitrate dehydrogenase (NADP) (No1) | pmet_r_0659 + 1.0893e-06 prot_A0A3F2Y9Z0 => 2-oxoglutarate + CO2 + NADPH | cytoplasm | - | A0A3F2Y9Z0_DEKBR | -
r_0472: glutamate synthase (NADH2) | 2-oxoglutarate + H+ + L-glutamine + NADH => 2 L-glutamate + NAD | cytoplasm | 1.4.1.14 | A0A3F2Y2L1_DEKBR | -
r_0018: 2-aminoadipate transaminase | 2-oxoadipic acid + L-glutamate => 2-oxoglutarate + L-2-aminoadipate | cytoplasm | 2.6.1.39, 2.6.1.57, 2.6.1.7 | A0A3F2Y4N4_DEKBR or Dekkera_bruxellensis@Seq_4663 or A0A3F2YAC1_DEKBR | -
r_0851: phenylalanine transaminase | 2-oxoglutarate + L-phenylalanine => keto-phenylpyruvate + L-glutamate | cytoplasm | 2.6.1.39, 2.6.1.57 | Dekkera_bruxellensis@Seq_4663 | -
r_2118: tryptophan transaminase | keto-phenylpyruvate + L-tryptophan => indole-3-pyruvate + L-phenylalanine | cytoplasm | 2.6.1.57, 2.6.1.7 | A0A3F2YA20_DEKBR | -
r_0567: indole-3-pyruvate decarboxylase | H+ + indole-3-pyruvate => CO2 + indol-3-ylacetaldehyde | cytoplasm | 4.1.1.-, 4.1.1.1, 4.1.1.43, 4.1.1.74 | A0A3F2Y4V8_DEKBR | -
arm_r_0186: aldehyde dehydrogenase (tryptophol, NAD) (arm) | H+ + indol-3-ylacetaldehyde + NADH => pmet_r_0186 | cytoplasm | - | A0A3F2XYU1_DEKBR or A0A3F2XYX7_DEKBR or A0A3F2Y544_DEKBR or A0A3F2Y1W9_DEKBR | -
r_0186No1: aldehyde dehydrogenase (tryptophol, NAD) (No1) | 8.0515e-06 prot_A0A3F2XYU1 + pmet_r_0186 => NAD + tryptophol | cytoplasm | - | A0A3F2XYU1_DEKBR | -
r_0186No2: aldehyde dehydrogenase (tryptophol, NAD) (No2) | 8.0515e-06 prot_A0A3F2XYX7 + pmet_r_0186 => NAD + tryptophol | cytoplasm | - | A0A3F2XYX7_DEKBR | -
r_0186No3: aldehyde dehydrogenase (tryptophol, NAD) (No3) | 8.0515e-06 prot_A0A3F2Y544 + pmet_r_0186 => NAD + tryptophol | cytoplasm | - | A0A3F2Y544_DEKBR | -
r_0186No4: aldehyde dehydrogenase (tryptophol, NAD) (No4) | 8.0515e-06 prot_A0A3F2Y1W9 + pmet_r_0186 => NAD + tryptophol | cytoplasm | - | A0A3F2Y1W9_DEKBR | -
r_2117: phenylalanine transaminase | L-phenylalanine + pyruvate => keto-phenylpyruvate + L-alanine | cytoplasm | 2.6.1.57, 2.6.1.7 | A0A3F2YA20_DEKBR | -
r_0851_REV: phenylalanine transaminase (reversible) | keto-phenylpyruvate + L-glutamate => 2-oxoglutarate + L-phenylalanine | cytoplasm | 2.6.1.39, 2.6.1.57 | Dekkera_bruxellensis@Seq_4663 | -
r_1056: tryptophan transaminase | 2-oxoglutarate + L-tryptophan => indole-3-pyruvate + L-glutamate | cytoplasm | 2.6.1.39, 2.6.1.57 | Dekkera_bruxellensis@Seq_4663 | -
r_0479: glutamyl-tRNA synthetase | ATP + L-glutamate + tRNA(Glu) => AMP + diphosphate + Glu-tRNA(Glu) | cytoplasm | 6.1.1.17 | A0A3F2XWD7_DEKBR | -
r_0538: histidinol-phosphate transaminase | 3-(imidazol-4-yl)-2-oxopropyl dihydrogen phosphate + L-glutamate => 2-oxoglutarate + L-histidinol phosphate | cytoplasm | 2.6.1.9 | A0A3F2Y658_DEKBR | -
r_0018_REV: 2-aminoadipate transaminase (reversible) | 2-oxoglutarate + L-2-aminoadipate => 2-oxoadipic acid + L-glutamate | cytoplasm | 2.6.1.39, 2.6.1.57, 2.6.1.7 | A0A3F2Y4N4_DEKBR or Dekkera_bruxellensis@Seq_4663 or A0A3F2YAC1_DEKBR | -
r_0989: saccharopine dehydrogenase (NADP, L-glutamate forming) | H+ + L-allysine + L-glutamate + NADPH => H2O + L-saccharopine + NADP(+) | cytoplasm | 1.5.1.10 | A0A3F2Y287_DEKBR | -
r_0988No1: saccharopine dehydrogenase (NAD, L-lysine forming) (No1) | H2O + L-saccharopine + NAD + 1.4775e-05 prot_A0A3F2Y6B9 => 2-oxoglutarate + H+ + L-lysine + NADH | cytoplasm | - | A0A3F2Y6B9_DEKBR | -
r_1063_REV: tyrosine transaminase (reversible) | 2-oxoglutarate + L-tyrosine => 3-(4-hydroxyphenyl)pyruvate + L-glutamate | cytoplasm | 2.6.1.39, 2.6.1.57 | Dekkera_bruxellensis@Seq_4663 | -
r_1063: tyrosine transaminase | 3-(4-hydroxyphenyl)pyruvate + L-glutamate => 2-oxoglutarate + L-tyrosine | cytoplasm | 2.6.1.39, 2.6.1.57 | Dekkera_bruxellensis@Seq_4663 | -
arm_r_0216: aspartate transaminase (arm) | 2-oxoglutarate + L-aspartate => pmet_r_0216 | cytoplasm | - | A0A3F2Y338_DEKBR or A0A3F2XY64_DEKBR | -
r_0216No1: aspartate transaminase (No1) | pmet_r_0216 + 5.2411e-07 prot_A0A3F2Y338 => L-glutamate + oxaloacetate | cytoplasm | - | A0A3F2Y338_DEKBR | -
r_0469No1: glutamate decarboxylase (No1) | H+ + L-glutamate + 4.6874e-06 prot_A0A3F2Y8I8 => CO2 + gamma-aminobutyrate | cytoplasm | - | A0A3F2Y8I8_DEKBR | -
arm_r_0216_REV: aspartate transaminase (reversible) (arm) | L-glutamate + oxaloacetate => pmet_r_0216_REV | cytoplasm | - | A0A3F2Y338_DEKBR or A0A3F2XY64_DEKBR | -
r_0216_REVNo1: aspartate transaminase (reversible) (No1) | 4.1459e-07 prot_A0A3F2Y338 + pmet_r_0216_REV => 2-oxoglutarate + L-aspartate | cytoplasm | - | A0A3F2Y338_DEKBR | -
r_0663No1: isoleucine transaminase (No1) | 2-oxoglutarate + L-isoleucine + 2.584e-07 prot_A0A3F2Y400 => (S)-3-methyl-2-oxopentanoate + L-glutamate | cytoplasm | - | A0A3F2Y400_DEKBR | -
r_0064: 3-methyl-2-oxopentanoate decarboxylase | (S)-3-methyl-2-oxopentanoate + H+ => 2-methylbutanal + CO2 | cytoplasm | 4.1.1.-, 4.1.1.1, 4.1.1.43, 4.1.1.74 | A0A3F2Y4V8_DEKBR | -
r_0168: aldehyde dehydrogenase (2-methylbutanol, NADP) | 2-methylbutanal + H+ + NADPH => 2-methylbutanol + NADP(+) | cytoplasm | 1.1.1.-, 1.1.1.2 | A0A3F2Y6Q3_DEKBR or A0A3F2Y4U5_DEKBR or A0A3F2Y2F0_DEKBR | -
r_0939No1: prephenate dehydrogenase (NADP) (No1) | NADP(+) + prephenate + 1.0562e-05 prot_A0A3F2Y9H9 => 3-(4-hydroxyphenyl)pyruvate + CO2 + NADPH | cytoplasm | - | A0A3F2Y9H9_DEKBR | -
r_2119: tyrosine transaminase | 3-(4-hydroxyphenyl)pyruvate + L-alanine => L-tyrosine + pyruvate | cytoplasm | 2.6.1.57, 2.6.1.7 | A0A3F2YA20_DEKBR | -
r_2119_REV: tyrosine transaminase (reversible) | L-tyrosine + pyruvate => 3-(4-hydroxyphenyl)pyruvate + L-alanine | cytoplasm | 2.6.1.57, 2.6.1.7 | A0A3F2YA20_DEKBR | -
r_0156: alanine glyoxylate aminotransferase | glyoxylate + L-alanine => L-glycine + pyruvate | cytoplasm | 2.6.1.44 | A0A3F2Y1U9_DEKBR | -
r_0914: phosphoribosylglycinamidine synthetase | 5-phosphoribosylamine + ATP + L-glycine => 5-phospho-ribosyl-glycineamide + ADP + H+ + phosphate | cytoplasm | 6.3.3.1, 6.3.4.13 | A0A3F2Y3X8_DEKBR | -
r_0499: glycinamide ribotide transformylase | 10-formyl-THF + 5-phospho-ribosyl-glycineamide => 5'-phosphoribosyl-N-formylglycineamide + H+ + THF | cytoplasm | 2.1.2.2 | A0A3F2Y3V4_DEKBR | -
r_0079: 5'-phosphoribosylformyl glycinamidine synthetase | 5'-phosphoribosyl-N-formylglycineamide + ATP + H2O + L-glutamine => 5'-phosphoribosyl-N-formylglycineamidine + ADP + H+ + L-glutamate + phosphate | cytoplasm | 6.3.5.3 | A0A3F2XZD5_DEKBR | -
r_0855: phopshoribosylaminoimidazole synthetase | 5'-phosphoribosyl-N-formylglycineamidine + ATP => 5'-phosphoribosyl-5-aminoimidazole + ADP + 2 H+ + phosphate | cytoplasm | 6.3.3.1, 6.3.4.13 | A0A3F2Y3X8_DEKBR | -
r_0911No1: phosphoribosylaminoimidazole-carboxylase (No1) | 5'-phosphoribosyl-5-aminoimidazole + ATP + CO2 + H2O + 3.6075e-06 prot_A0A3F2Y144 => ADP + H+ + phosphate + phosphoribosyl-carboxy-aminoimidazole | cytoplasm | - | A0A3F2Y144_DEKBR | -
r_0908: phosphoribosyl amino imidazolesuccinocarbozamide synthetase | ATP + L-aspartate + phosphoribosyl-carboxy-aminoimidazole => 5'-phosphoribosyl-4-(N-succinocarboxamide)-5-aminoimidazole + ADP + H+ + phosphate | cytoplasm | 6.3.2.6 | A0A3F2Y851_DEKBR | -
r_0151: adenylosuccinate lyase (AICAR) | 5'-phosphoribosyl-4-(N-succinocarboxamide)-5-aminoimidazole => AICAR + fumarate | cytoplasm | 4.3.2.2 | Dekkera_bruxellensis@Seq_4651 | -
r_0912: phosphoribosylaminoimidazolecarboxamide formyltransferase | 10-formyl-THF + AICAR => phosphoribosyl-formamido-carboxamide + THF | cytoplasm | 2.1.2.3, 3.5.4.10 | A0A3F2Y947_DEKBR | -
r_0570: inosine monophosphate cyclohydrolase | phosphoribosyl-formamido-carboxamide => H2O + IMP | cytoplasm | 2.1.2.3, 3.5.4.10 | A0A3F2Y947_DEKBR | -
r_0570_REV: inosine monophosphate cyclohydrolase (reversible) | H2O + IMP => phosphoribosyl-formamido-carboxamide | cytoplasm | 2.1.2.3, 3.5.4.10 | A0A3F2Y947_DEKBR | -
r_0912_REV: phosphoribosylaminoimidazolecarboxamide formyltransferase (reversible) | phosphoribosyl-formamido-carboxamide + THF => 10-formyl-THF + AICAR | cytoplasm | 2.1.2.3, 3.5.4.10 | A0A3F2Y947_DEKBR | -
r_0565No1: IMP dehydrogenase (No1) | H2O + IMP + NAD + 5.2411e-05 prot_A0A3F2Y5I7 => H+ + NADH + xanthosine-5-phosphate | cytoplasm | - | A0A3F2Y5I7_DEKBR | -
r_0502No1: glycine hydroxymethyltransferase (No1) | L-serine + THF + 4.3403e-07 prot_A0A3F2Y108 => 5,10-methylenetetrahydrofolate + H2O + L-glycine | cytoplasm | - | A0A3F2Y108_DEKBR | -
r_0502_REVNo1: glycine hydroxymethyltransferase (reversible) (No1) | 5,10-methylenetetrahydrofolate + H2O + L-glycine + 4.3403e-07 prot_A0A3F2Y108 => L-serine + THF | cytoplasm | - | A0A3F2Y108_DEKBR | -
r_0452: fumarase, cytoplasmic | fumarate + H2O => (S)-malate | cytoplasm | 4.2.1.2 | A0A3F2XWP0_DEKBR | -
r_0452_REV: fumarase, cytoplasmic (reversible) | (S)-malate => fumarate + H2O | cytoplasm | 4.2.1.2 | A0A3F2XWP0_DEKBR | -
r_0152_REV: adenylosuccinate lyase (reversible) | AMP + fumarate => adenylo-succinate | cytoplasm | 4.3.2.2 | Dekkera_bruxellensis@Seq_4651 | -
r_0152: adenylosuccinate lyase | adenylo-succinate => AMP + fumarate | cytoplasm | 4.3.2.2 | Dekkera_bruxellensis@Seq_4651 | -
r_0207_REV: argininosuccinate lyase (reversible) | fumarate + L-arginine => (N(omega)-L-arginino)succinic acid | cytoplasm | 4.3.2.1 | ARG4 [A0A3F2Y875_DEKBR] | -
r_0207: argininosuccinate lyase | (N(omega)-L-arginino)succinic acid => fumarate + L-arginine | cytoplasm | 4.3.2.1 | ARG4 [A0A3F2Y875_DEKBR] | -
r_0208_REV: argininosuccinate synthase (reversible) | (N(omega)-L-arginino)succinic acid + AMP + diphosphate + H+ => ATP + L-aspartate + L-citrulline | cytoplasm | 6.3.4.5 | A0A3F2Y6D1_DEKBR | -
r_0208: argininosuccinate synthase | ATP + L-aspartate + L-citrulline => (N(omega)-L-arginino)succinic acid + AMP + diphosphate + H+ | cytoplasm | 6.3.4.5 | A0A3F2Y6D1_DEKBR | -
r_0211: asparagine synthase (glutamine-hydrolysing) | ATP + H2O + L-aspartate + L-glutamine => AMP + diphosphate + H+ + L-asparagine + L-glutamate | cytoplasm | 6.3.5.4 | A0A3F2Y0U6_DEKBR | -
r_0663_REVNo1: isoleucine transaminase (reversible) (No1) | (S)-3-methyl-2-oxopentanoate + L-glutamate + 2.584e-07 prot_A0A3F2Y400 => 2-oxoglutarate + L-isoleucine | cytoplasm | - | A0A3F2Y400_DEKBR | -
r_0681No1: L-erythro-4-hydroxyglutamate:2-oxoglutarate aminotransferase (No1) | 2-oxoglutarate + erythro-4-hydroxy-L-glutamic acid + 8.6266e-07 prot_A0A3F2Y338 => 4-hydroxy-2-oxoglutarate + L-glutamate | cytoplasm | - | A0A3F2Y338_DEKBR | -
r_0699_REVNo1: leucine transaminase (reversible) (No1) | 4-methyl-2-oxopentanoate + L-glutamate + 2.584e-07 prot_A0A3F2Y400 => 2-oxoglutarate + L-leucine | cytoplasm | - | A0A3F2Y400_DEKBR | -
r_0699No1: leucine transaminase (No1) | 2-oxoglutarate + L-leucine + 3.0933e-07 prot_A0A3F2Y400 => 4-methyl-2-oxopentanoate + L-glutamate | cytoplasm | - | A0A3F2Y400_DEKBR | -
r_1087_REVNo1: valine transaminase (reversible) (No1) | 3-methyl-2-oxobutanoate + L-glutamate + 2.584e-07 prot_A0A3F2Y400 => 2-oxoglutarate + L-valine | cytoplasm | - | A0A3F2Y400_DEKBR | -
r_0819No1: ornithine transaminase (No1) | 2-oxoglutarate + ornithine + 0.0083417 prot_A0A3F2Y5V1 => L-glutamate + L-glutamic 5-semialdehyde | cytoplasm | - | CAR2 [A0A3F2Y5V1_DEKBR] | -
r_1087No1: valine transaminase (No1) | 2-oxoglutarate + L-valine + 2.2474e-07 prot_A0A3F2Y400 => 3-methyl-2-oxobutanoate + L-glutamate | cytoplasm | - | A0A3F2Y400_DEKBR | -
r_0062: 3-methyl-2-oxobutanoate decarboxylase | 3-methyl-2-oxobutanoate + H+ => CO2 + isobutyraldehyde | cytoplasm | 4.1.1.-, 4.1.1.1, 4.1.1.43, 4.1.1.74 | A0A3F2Y4V8_DEKBR | -
r_0184: aldehyde dehydrogenase (isobutyl alcohol, NADP) | H+ + isobutyraldehyde + NADPH => isobutanol + NADP(+) | cytoplasm | 1.1.1.2 | A0A3F2Y6Q3_DEKBR or A0A3F2Y2F0_DEKBR | -
arm_r_0182: aldehyde dehydrogenase (isobutyl alcohol, NAD) (arm) | H+ + isobutyraldehyde + NADH => pmet_r_0182 | cytoplasm | - | A0A3F2XYU1_DEKBR or A0A3F2XYX7_DEKBR or A0A3F2Y544_DEKBR or A0A3F2Y1W9_DEKBR | -
r_0182No1: aldehyde dehydrogenase (isobutyl alcohol, NAD) (No1) | 8.0515e-06 prot_A0A3F2XYU1 + pmet_r_0182 => isobutanol + NAD | cytoplasm | - | A0A3F2XYU1_DEKBR | -
r_0182No2: aldehyde dehydrogenase (isobutyl alcohol, NAD) (No2) | 8.0515e-06 prot_A0A3F2XYX7 + pmet_r_0182 => isobutanol + NAD | cytoplasm | - | A0A3F2XYX7_DEKBR | -
r_0182No3: aldehyde dehydrogenase (isobutyl alcohol, NAD) (No3) | 8.0515e-06 prot_A0A3F2Y544 + pmet_r_0182 => isobutanol + NAD | cytoplasm | - | A0A3F2Y544_DEKBR | -
r_0182No4: aldehyde dehydrogenase (isobutyl alcohol, NAD) (No4) | 8.0515e-06 prot_A0A3F2Y1W9 + pmet_r_0182 => isobutanol + NAD | cytoplasm | - | A0A3F2Y1W9_DEKBR | -
r_0215: aspartate kinase | ATP + L-aspartate => 4-phospho-L-aspartate + ADP | cytoplasm | 2.7.2.4 | A0A3F2YA09_DEKBR | -
r_0219: aspartate-semialdehyde dehydrogenase | 4-phospho-L-aspartate + H+ + NADPH => L-aspartate 4-semialdehyde + NADP(+) + phosphate | cytoplasm | 1.2.1.11 | A0A3F2Y4C8_DEKBR | -
r_0546: homoserine dehydrogenase (NADH) | H+ + L-aspartate 4-semialdehyde + NADH => L-homoserine + NAD | cytoplasm | 1.1.1.3 | A0A3F2Y7I8_DEKBR | -
r_0548: homoserine kinase | ATP + L-homoserine => ADP + H+ + O-phospho-L-homoserine | cytoplasm | 2.7.1.39 | A0A3F2Y4R2_DEKBR | -
r_1041: threonine synthase | H2O + O-phospho-L-homoserine => L-threonine + phosphate | cytoplasm | 4.2.3.1 | Dekkera_bruxellensis@Seq_5182 | -
r_1040: threonine aldolase | L-threonine => acetaldehyde + L-glycine | cytoplasm | 4.1.2.48 | A0A3F2Y2S5_DEKBR | -
r_0095: acetaldehyde condensation | 2 acetaldehyde => (R)-acetoin | cytoplasm | 4.1.1.-, 4.1.1.1, 4.1.1.43, 4.1.1.74 | A0A3F2Y4V8_DEKBR | -
r_0960: pyruvate decarboxylase (acetoin-forming) | acetaldehyde + H+ + pyruvate => (R)-acetoin + CO2 | cytoplasm | 4.1.1.-, 4.1.1.1, 4.1.1.43, 4.1.1.74 | A0A3F2Y4V8_DEKBR | -
r_2115: alcohol dehydrogenase, (acetaldehyde to ethanol) | acetaldehyde + H+ + NADH => ethanol + NAD | cytoplasm | 1.1.1.1 | A0A3F2XYU1_DEKBR or A0A3F2Y544_DEKBR or A0A3F2Y1W9_DEKBR | -
r_0163: alcohol dehydrogenase (ethanol to acetaldehyde) | ethanol + NAD => acetaldehyde + H+ + NADH | cytoplasm | 1.1.1.1 | A0A3F2XYU1_DEKBR or A0A3F2Y544_DEKBR or A0A3F2Y1W9_DEKBR | -
r_2116: acetaldehyde dehydrogenase | acetaldehyde + H2O + NAD => acetate + H+ + NADH | cytoplasm | 1.2.1.3 | A0A3F2Y8B2_DEKBR or Dekkera_bruxellensis@Seq_1901 or A0A3F2Y088_DEKBR or Dekkera_bruxellensis@Seq_3524 or A0A3F2Y1N1_DEKBR or Dekkera_bruxellensis@Seq_5334 or A0A3F2Y0B8_DEKBR | -
r_0547: homoserine dehydrogenase (NADP) | H+ + L-aspartate 4-semialdehyde + NADPH => L-homoserine + NADP(+) | cytoplasm | 1.1.1.3 | A0A3F2Y7I8_DEKBR | -
r_0959: pyruvate decarboxylase | H+ + pyruvate => acetaldehyde + CO2 | cytoplasm | 4.1.1.-, 4.1.1.1, 4.1.1.43, 4.1.1.74 | A0A3F2Y4V8_DEKBR | -
r_2117_REV: phenylalanine transaminase (reversible) | keto-phenylpyruvate + L-alanine => L-phenylalanine + pyruvate | cytoplasm | 2.6.1.57, 2.6.1.7 | A0A3F2YA20_DEKBR | -
arm_r_0166: aldehyde dehydrogenase (2-methylbutanol, NAD) (arm) | 2-methylbutanal + H+ + NADH => pmet_r_0166 | cytoplasm | - | A0A3F2XYU1_DEKBR or A0A3F2XYX7_DEKBR or A0A3F2Y544_DEKBR or A0A3F2Y1W9_DEKBR | -
r_0166No1: aldehyde dehydrogenase (2-methylbutanol, NAD) (No1) | pmet_r_0166 + 8.0515e-06 prot_A0A3F2XYU1 => 2-methylbutanol + NAD | cytoplasm | - | A0A3F2XYU1_DEKBR | -
r_0166No2: aldehyde dehydrogenase (2-methylbutanol, NAD) (No2) | pmet_r_0166 + 8.0515e-06 prot_A0A3F2XYX7 => 2-methylbutanol + NAD | cytoplasm | - | A0A3F2XYX7_DEKBR | -
r_0166No3: aldehyde dehydrogenase (2-methylbutanol, NAD) (No3) | pmet_r_0166 + 8.0515e-06 prot_A0A3F2Y544 => 2-methylbutanol + NAD | cytoplasm | - | A0A3F2Y544_DEKBR | -
r_0166No4: aldehyde dehydrogenase (2-methylbutanol, NAD) (No4) | pmet_r_0166 + 8.0515e-06 prot_A0A3F2Y1W9 => 2-methylbutanol + NAD | cytoplasm | - | A0A3F2Y1W9_DEKBR | -
r_0216_REVNo2: aspartate transaminase (reversible) (No2) | 4.1459e-07 prot_A0A3F2XY64 + pmet_r_0216_REV => 2-oxoglutarate + L-aspartate | cytoplasm | - | A0A3F2XY64_DEKBR | -
r_0884: phosphoenolpyruvate carboxykinase | ATP + oxaloacetate => ADP + CO2 + phosphoenolpyruvate | cytoplasm | 4.1.1.49 | A0A3F2Y9C1_DEKBR | -
r_0962: pyruvate kinase | ADP + H+ + phosphoenolpyruvate => ATP + pyruvate | cytoplasm | 2.7.1.40 | Dekkera_bruxellensis@Seq_5579 | -
r_0366_REV: enolase (reversible) | H2O + phosphoenolpyruvate => 2-phospho-D-glyceric acid | cytoplasm | 4.2.1.11 | A0A3F2XYX3_DEKBR | -
arm_r_0893_REV: phosphoglycerate mutase (reversible) (arm) | 2-phospho-D-glyceric acid => pmet_r_0893_REV | cytoplasm | - | A0A3F2Y364_DEKBR or A0A3F2Y365_DEKBR | -
r_0893_REVNo1: phosphoglycerate mutase (reversible) (No1) | 8.6806e-08 prot_A0A3F2Y364 + pmet_r_0893_REV => 3-phosphonato-D-glycerate(3-) | cytoplasm | - | A0A3F2Y364_DEKBR | -
r_0892_REVNo1: phosphoglycerate kinase (reversible) (No1) | 3-phosphonato-D-glycerate(3-) + ATP + 3.0325e-07 prot_A0A3F2Y7R7 => 1,3-bisphospho-D-glycerate + ADP | cytoplasm | - | A0A3F2Y7R7_DEKBR | -
r_0486_REVNo1: glyceraldehyde-3-phosphate dehydrogenase (reversible) (No1) | 1,3-bisphospho-D-glycerate + H+ + NADH + 3.7742e-06 prot_A0A3F2Y7B1 => glyceraldehyde 3-phosphate + NAD + phosphate | cytoplasm | - | A0A3F2Y7B1_DEKBR | -
r_1048No1: transaldolase (No1) | glyceraldehyde 3-phosphate + sedoheptulose 7-phosphate + 2.1368e-05 prot_A0A3F2XWF2 => D-erythrose 4-phosphate + D-fructose 6-phosphate | cytoplasm | - | A0A3F2XWF2_DEKBR | -
r_1050No1: transketolase 2 (No1) | D-erythrose 4-phosphate + D-xylulose 5-phosphate + 2.2806e-06 prot_A0A3F2Y710 => D-fructose 6-phosphate + glyceraldehyde 3-phosphate | cytoplasm | - | A0A3F2Y710_DEKBR | -
arm_r_0886: phosphofructokinase (arm) | ATP + D-fructose 6-phosphate => pmet_r_0886 | cytoplasm | - | A0A3F2Y005_DEKBR or A0A3F2XXQ1_DEKBR | -
r_0886No1: phosphofructokinase (No1) | pmet_r_0886 + 7.7809e-07 prot_A0A3F2Y005 => ADP + D-fructose 1,6-bisphosphate + H+ | cytoplasm | - | A0A3F2Y005_DEKBR | -
r_0449: fructose-bisphosphatase | D-fructose 1,6-bisphosphate + H2O => D-fructose 6-phosphate + phosphate | cytoplasm | 3.1.3.11 | A0A3F2Y290_DEKBR | -
r_0467_REVNo1: glucose-6-phosphate isomerase (reversible) (No1) | D-fructose 6-phosphate + 4.2735e-07 prot_A0A3F2Y746 => D-glucose 6-phosphate | cytoplasm | - | A0A3F2Y746_DEKBR | -
r_0888: phosphoglucomutase | D-glucose 6-phosphate => D-glucose 1-phosphate | cytoplasm | 5.4.2.2 | A0A3F2Y1L3_DEKBR | -
r_0888_REV: phosphoglucomutase (reversible) | D-glucose 1-phosphate => D-glucose 6-phosphate | cytoplasm | 5.4.2.2 | A0A3F2Y1L3_DEKBR | -
r_0467No1: glucose-6-phosphate isomerase (No1) | D-glucose 6-phosphate + 1.0046e-07 prot_A0A3F2Y746 => D-fructose 6-phosphate | cytoplasm | - | A0A3F2Y746_DEKBR | -
r_0723_REVNo1: mannose-6-phosphate isomerase (reversible) (No1) | D-fructose 6-phosphate + 1.9701e-06 prot_A0A3F2Y9P9 => D-mannose 6-phosphate | cytoplasm | - | A0A3F2Y9P9_DEKBR | -
r_0723No1: mannose-6-phosphate isomerase (No1) | D-mannose 6-phosphate + 1.1795e-08 prot_A0A3F2Y9P9 => D-fructose 6-phosphate | cytoplasm | - | A0A3F2Y9P9_DEKBR | -
r_1048_REVNo1: transaldolase (reversible) (No1) | D-erythrose 4-phosphate + D-fructose 6-phosphate + 1.213e-05 prot_A0A3F2XWF2 => glyceraldehyde 3-phosphate + sedoheptulose 7-phosphate | cytoplasm | - | A0A3F2XWF2_DEKBR | -
r_0450_REVNo1: fructose-bisphosphate aldolase (reversible) (No1) | dihydroxyacetone phosphate + glyceraldehyde 3-phosphate + 0.13889 prot_A0A3F2Y9V2 => D-fructose 1,6-bisphosphate | cytoplasm | - | A0A3F2Y9V2_DEKBR | -
r_0450No1: fructose-bisphosphate aldolase (No1) | D-fructose 1,6-bisphosphate + 4.3066e-06 prot_A0A3F2Y9V2 => dihydroxyacetone phosphate + glyceraldehyde 3-phosphate | cytoplasm | - | A0A3F2Y9V2_DEKBR | -
r_0491No1: glycerol-3-phosphate dehydrogenase (NAD) (No1) | dihydroxyacetone phosphate + H+ + NADH + 7.1225e-07 prot_A0A3F2Y141 => glycerol 3-phosphate + NAD | cytoplasm | - | A0A3F2Y141_DEKBR | -
r_1054No1: triose-phosphate isomerase (No1) | dihydroxyacetone phosphate + 3.4722e-07 prot_A0A3F2Y7F9 => glyceraldehyde 3-phosphate | cytoplasm | - | TPI1 [A0A3F2Y7F9_DEKBR] | -
r_1049_REVNo1: transketolase 1 (reversible) (No1) | glyceraldehyde 3-phosphate + sedoheptulose 7-phosphate + 2.2806e-06 prot_A0A3F2Y710 => D-xylulose 5-phosphate + ribose-5-phosphate | cytoplasm | - | A0A3F2Y710_DEKBR | -
r_1049No1: transketolase 1 (No1) | D-xylulose 5-phosphate + ribose-5-phosphate + 2.2806e-06 prot_A0A3F2Y710 => glyceraldehyde 3-phosphate + sedoheptulose 7-phosphate | cytoplasm | - | A0A3F2Y710_DEKBR | -
r_1050_REVNo1: transketolase 2 (reversible) (No1) | D-fructose 6-phosphate + glyceraldehyde 3-phosphate + 2.2806e-06 prot_A0A3F2Y710 => D-erythrose 4-phosphate + D-xylulose 5-phosphate | cytoplasm | - | A0A3F2Y710_DEKBR | -
r_0990_REVNo1: sedoheptulose 1,7-bisphosphate D-glyceraldehyde-3-phosphate-lyase (reversible) (No1) | D-erythrose 4-phosphate + dihydroxyacetone phosphate + 0.13889 prot_A0A3F2Y9V2 => sedoheptulose 1,7-bisphosphate | cytoplasm | - | A0A3F2Y9V2_DEKBR | -
r_2126: sedoheptulose bisphosphatase | sedoheptulose 1,7-bisphosphate => phosphate + sedoheptulose 7-phosphate | cytoplasm | 3.1.3.37 | A0A3F2Y5J8_DEKBR | -
arm_r_0887: phosphofructokinase (s7p) (arm) | ATP + sedoheptulose 7-phosphate => pmet_r_0887 | cytoplasm | - | A0A3F2Y005_DEKBR or A0A3F2XXQ1_DEKBR | -
r_0887No1: phosphofructokinase (s7p) (No1) | 7.7809e-07 prot_A0A3F2Y005 + pmet_r_0887 => ADP + H+ + sedoheptulose 1,7-bisphosphate | cytoplasm | - | A0A3F2Y005_DEKBR | -
r_0990No1: sedoheptulose 1,7-bisphosphate D-glyceraldehyde-3-phosphate-lyase (No1) | sedoheptulose 1,7-bisphosphate + 0.092593 prot_A0A3F2Y9V2 => D-erythrose 4-phosphate + dihydroxyacetone phosphate | cytoplasm | - | A0A3F2Y9V2_DEKBR | -
r_0322_REVNo1: D-fructose 1-phosphate D-glyceraldehyde-3-phosphate-lyase (reversible) (No1) | D-glyceraldehyde + dihydroxyacetone phosphate + 0.13889 prot_A0A3F2Y9V2 => D-fructose 1-phosphate | cytoplasm | - | A0A3F2Y9V2_DEKBR | -
r_0322No1: D-fructose 1-phosphate D-glyceraldehyde-3-phosphate-lyase (No1) | D-fructose 1-phosphate + 4.5687e-05 prot_A0A3F2Y9V2 => D-glyceraldehyde + dihydroxyacetone phosphate | cytoplasm | - | A0A3F2Y9V2_DEKBR | -
r_0887No2: phosphofructokinase (s7p) (No2) | 7.7809e-07 prot_A0A3F2XXQ1 + pmet_r_0887 => ADP + H+ + sedoheptulose 1,7-bisphosphate | cytoplasm | - | A0A3F2XXQ1_DEKBR | -
r_0984_REVNo1: ribulose 5-phosphate 3-epimerase (reversible) (No1) | D-xylulose 5-phosphate + 2.1368e-07 prot_A0A3F2XYT3 => D-ribulose 5-phosphate | cytoplasm | - | A0A3F2XYT3_DEKBR | -
r_0984No1: ribulose 5-phosphate 3-epimerase (No1) | D-ribulose 5-phosphate + 3.9124e-08 prot_A0A3F2XYT3 => D-xylulose 5-phosphate | cytoplasm | - | A0A3F2XYT3_DEKBR | -
r_1054_REVNo1: triose-phosphate isomerase (reversible) (No1) | glyceraldehyde 3-phosphate + 1.7944e-10 prot_A0A3F2Y7F9 => dihydroxyacetone phosphate | cytoplasm | - | TPI1 [A0A3F2Y7F9_DEKBR] | -
r_0907_REV: phosphopentomutase (reversible) | ribose-5-phosphate => alpha-D-ribose 1-phosphate(2-) | cytoplasm | 5.4.2.2, 5.4.2.7 | A0A3F2Y1L3_DEKBR or A0A3F2Y7F2_DEKBR | -
r_0907: phosphopentomutase | alpha-D-ribose 1-phosphate(2-) => ribose-5-phosphate | cytoplasm | 5.4.2.2, 5.4.2.7 | A0A3F2Y1L3_DEKBR or A0A3F2Y7F2_DEKBR | -
r_0982_REV: ribose-5-phosphate isomerase (reversible) | ribose-5-phosphate => D-ribulose 5-phosphate | cytoplasm | 5.3.1.6 | A0A3F2Y2A7_DEKBR | -
r_0949_REVNo1: guanosine phosphorylase (reversible) (No1) | alpha-D-ribose 1-phosphate(2-) + guanine + 1.7581e-06 prot_A0A3F2XZW0 => guanosine + phosphate | cytoplasm | - | A0A3F2XZW0_DEKBR | -
r_0949No1: guanosine phosphorylase (No1) | guanosine + phosphate + 3.171e-07 prot_A0A3F2XZW0 => alpha-D-ribose 1-phosphate(2-) + guanine | cytoplasm | - | A0A3F2XZW0_DEKBR | -
r_0951_REVNo1: inosine phosphorylase (reversible) (No1) | alpha-D-ribose 1-phosphate(2-) + hypoxanthine + 2.1872e-06 prot_A0A3F2XZW0 => inosine + phosphate | cytoplasm | - | A0A3F2XZW0_DEKBR | -
r_0951No1: inosine phosphorylase (No1) | inosine + phosphate + 9.9206e-09 prot_A0A3F2XZW0 => alpha-D-ribose 1-phosphate(2-) + hypoxanthine | cytoplasm | - | A0A3F2XZW0_DEKBR | -